One subsystem of 1931275.8 (emmamglass/ProbioticsAndWomensHealth), a genome-scale metabolic model of Neisseria dumasiana: 14 reactions and 25 genes.
The model file names no subsystems; reactions are grouped by the subsystem or pathway that their identifiers have in BiGG, VMH, KEGG or MetaCyc, so a group may be only a fragment of its pathway.
The model names genes by KEGG entries, such as nzo:SAMEA4504057_1430. These are probably homologs, not this organism's own genes.

1. Rxnbwi-19.X, EC 2.7.1.23
   ATP + NAD ⇌ NADP + ADP + H+  (cytosol)
   Genes: nzo:SAMEA4504057_1430 or reh:H16_B0143

2. Methylitaconate delta2-delta3-isomerase, EC 5.3.3.6
   Methylitaconate ⇌ Dimethylmaleic acid  (cytosol)
   Genes: dku:Desku_3124

3. Nicotinamide ribonucleotide phosphohydrolase, EC 3.1.3.5
   Nicotinamide ribonucleotide + H2O ⇌ Phosphate + N-Ribosylnicotinamide  (cytosol)
   Genes: nzo:SAMEA4504057_1433 or smai:EXU30_12595 or bana:BARAN1_0251 or nzo:SAMEA4504057_1901 or pjd:Pjdr2_0438 or mdv:C5Q96_06450

4. N-ribosylnicotinamide ribohydrolase, EC 3.2.2.-, 3.2.2.1
   N-Ribosylnicotinamide + H2O → Nicotinamide + beta-D-Ribofuranose + H+  (cytosol)
   Genes: nzo:SAMEA4504057_1122

5. Nicotinamidase, EC 3.5.1.19, 3.5.1.4
   H2O + Nicotinamide ⇌ NH3 + Niacin  (cytosol)
   Genes: nzo:SAMEA4504057_0283 or nzo:SAMEA4504057_0805 or nzo:SAMEA4504057_2056 or atw:C0099_00315

6. Nicotinate Phosphoribosyltransferase, EC 2.4.2.11
   Nicotinate ribonucleotide + PPi ⇌ PRPP + Niacin  (cytosol)
   Genes: nzo:SAMEA4504057_1818 or aaxa:NCTC10138_01451

7. Nad(P)(+) Transhydrogenase (B-Specific), EC 1.6.1.1, 1.6.1.2, 1.6.1.3
   NAD + NADPH ⇌ NADH + NADP  (cytosol)
   Genes: nwe:SAMEA3174300_0467 or nwe:SAMEA3174300_0468

8. Atp:Nicotinamide-Nucleotide Adenylyltransferase, Nucleus, EC 2.7.7.1, 2.7.7.18
   ATP + Nicotinamide ribonucleotide ⇌ NAD + PPi  (cytosol)
   Genes: nzo:SAMEA4504057_0068 or gdj:Gdia_1083

9. Nicotinamide-D-ribonucleotide amidohydrolase, EC 3.5.1.42
   H2O + Nicotinamide ribonucleotide ⇌ NH3 + Nicotinate ribonucleotide  (cytosol)
   Genes: cni:Calni_1937 or nzo:SAMEA4504057_0012

10. Nicotinate D-ribonucleotide phosphohydrolase, EC 3.1.3.5
   H2O + Nicotinate ribonucleotide → Nicotinate D-ribonucleoside + Phosphate  (cytosol)
   Genes: nzo:SAMEA4504057_1433 or smai:EXU30_12595 or bana:BARAN1_0251 or nzo:SAMEA4504057_1901 or pjd:Pjdr2_0438 or mdv:C5Q96_06450

11. Atp:Nicotinamide-Nucleotide Adenylyltransferase, Nucleus, EC 2.7.7.1, 2.7.7.18
   ATP + Nicotinate ribonucleotide → PPi + Deamido-NAD  (cytosol)
   Genes: nzo:SAMEA4504057_0068 or gdj:Gdia_1083

12. Nad(+) Synthase (Glutamine-Hydrolysing), EC 6.3.5.1
   Deamido-NAD + H2O + ATP + L-Glutamine → NAD + PPi + AMP + L-Glutamate + 2 H+  (cytosol)
   Genes: lhk:LHK_01269

13. Nad(+) Synthetase, EC 6.3.1.5, 6.3.5.1
   ATP + NH3 + Deamido-NAD → NAD + PPi + AMP + 2 H+  (cytosol)
   Genes: nzo:SAMEA4504057_1579

14. Quinolinate Synthase, EC 2.5.1.72
   Iminoaspartate + Glycerone-phosphate → Quinolinate + 2 H2O + Phosphate + H+  (cytosol)
   Genes: saga:M5M_19155

Genes: lhk:LHK_01269, nzo:SAMEA4504057_1818, aaxa:NCTC10138_01451, nzo:SAMEA4504057_1430, reh:H16_B0143, nzo:SAMEA4504057_1122, dku:Desku_3124, nzo:SAMEA4504057_1433, smai:EXU30_12595, bana:BARAN1_0251, nzo:SAMEA4504057_1901, pjd:Pjdr2_0438, mdv:C5Q96_06450, nwe:SAMEA3174300_0467, nwe:SAMEA3174300_0468, nzo:SAMEA4504057_0068, gdj:Gdia_1083, nzo:SAMEA4504057_0283, nzo:SAMEA4504057_0805, nzo:SAMEA4504057_2056, atw:C0099_00315, cni:Calni_1937, nzo:SAMEA4504057_0012, nzo:SAMEA4504057_1579, saga:M5M_19155

Subsystem: Nicotinate and nicotinamide metabolism